ANXA2
Organism: Macaca mulatta

Receptors in cell-cell communication lists:
- ROBO4: listed by ConnectomeDB2025; inferred from the human pair; PMID 29786451
- TLR2 (Toll-like receptor 2): listed by ConnectomeDB2025; inferred from the human pair; PMID 26885373
- TLR4: listed by ConnectomeDB2025; inferred from the human pair; PMID 19965653